Guanine degradation in Mesobaculum littorinae

Class: Purine metabolism. Proteins placed by automatic annotation (unreviewed entries).

Sub-pathway: xanthine from guanine
Step 1 of 1: guanine deaminase (EC 3.5.4.3). Genes: guaD (EKE94_01225, A0A438AL61)
  guanine + H2O + H(+) = xanthine + NH4(+) [RHEA:14665]
